Histidine biosynthesis in Bisgaardia hudsonensis M327992

Genome GCF_013377195.1 (Gammaproteobacteria); 10 of 11 orthologous groups present.

- PrsA, Phosphoribosylpyrophosphate synthetase (COG0462; EC 2.7.6.1): A6A11_RS04665 (WP_132023119.1, 315 aa)
  D-ribose 5-phosphate + ATP = 5-phospho-alpha-D-ribose 1-diphosphate + AMP + H(+)
- HisG, ATP phosphoribosyltransferase (COG0040; EC 2.4.2.17): A6A11_RS07745 (WP_132023600.1, 306 aa)
  1-(5-phospho-beta-D-ribosyl)-ATP + diphosphate = 5-phospho-alpha-D-ribose 1-diphosphate + ATP
- HisI2, Phosphoribosyl-ATP pyrophosphohydrolase (COG0140; EC 3.6.1.31): A6A11_RS07705 (WP_132023586.1, 202 aa)
  1-(5-phospho-beta-D-ribosyl)-ATP + H2O = 1-(5-phospho-beta-D-ribosyl)-5'-AMP + diphosphate + H(+)
- HisI1, Phosphoribosyl-AMP cyclohydrolase (COG0139; EC 3.5.4.19): A6A11_RS07705 (WP_132023586.1, 202 aa)
  1-(5-phospho-beta-D-ribosyl)-5'-AMP + H2O = 1-(5-phospho-beta-D-ribosyl)-5-[(5-phospho-beta-D-ribosylamino)methylideneamino]imidazole-4-carboxamide
- HisA, Phosphoribosylformimino-5-aminoimidazole carboxamide ribonucleotide (ProFAR) isomerase (COG0106; EC 5.3.1.16): A6A11_RS07720 (WP_132023590.1, 247 aa)
  1-(5-phospho-beta-D-ribosyl)-5-[(5-phospho-beta-D-ribosylamino)methylideneamino]imidazole-4-carboxamide = 5-[(5-phospho-1-deoxy-D-ribulos-1-ylimino)methylamino]-1-(5-phospho-beta-D-ribosyl)imidazole-4-carboxamide
- HisF, Imidazole glycerol-phosphate, synthase subunit (COG0107; EC 4.3.2.10): A6A11_RS07710 (WP_132023588.1, 257 aa)
  5-[(5-phospho-1-deoxy-D-ribulos-1-ylimino)methylamino]-1-(5-phospho-beta-D-ribosyl)imidazole-4-carboxamide + L-glutamine = D-erythro-1-(imidazol-4-yl)glycerol 3-phosphate + 5-amino-1-(5-phospho-beta-D-ribosyl)imidazole-4-carboxamide + L-glutamate + H(+)
- HisH, Imidazole glycerol-phosphate synthase, glutamine amidotransferase subunit (COG0118; EC 4.3.2.10): A6A11_RS07725 (WP_132023592.1, 198 aa)
  5-[(5-phospho-1-deoxy-D-ribulos-1-ylimino)methylamino]-1-(5-phospho-beta-D-ribosyl)imidazole-4-carboxamide + L-glutamine = D-erythro-1-(imidazol-4-yl)glycerol 3-phosphate + 5-amino-1-(5-phospho-beta-D-ribosyl)imidazole-4-carboxamide + L-glutamate + H(+)
- HisB2, Imidazole glycerol-phosphate dehydratase (COG0131; EC 4.2.1.19): A6A11_RS07730 (WP_132023594.1, 363 aa)
  D-erythro-1-(imidazol-4-yl)glycerol 3-phosphate = 3-(imidazol-4-yl)-2-oxopropyl phosphate + H2O
- HisB1/GmhB, Histidinol phosphatase, HAD superfamily (COG0241; EC 3.1.3.15): A6A11_RS01415 (WP_132024101.1, 187 aa), A6A11_RS07730 (WP_132023594.1, 363 aa)
  L-histidinol phosphate + H2O = L-histidinol + phosphate
- HisD, Histidinol dehydrogenase (COG0141; EC 1.1.1.23): A6A11_RS07740 (WP_132023598.1, 437 aa)
  L-histidinol + 2 NAD(+) + H2O = L-histidine + 2 NADH + 3 H(+)
Not found in this genome: HIS2 (COG1387)
